A KEGG organism pathway
Organism: Fusarium venenatum (Eukaryotes > Fungi > Ascomycetes > Sordariomycetes)
The steps and any description are KEGG's general ones. This genome's genes are matched to them by orthology.

Genes:
  FVRRES_02235: uncharacterized protein [K05657]
  FVRRES_00713: uncharacterized protein [K05658; EC 7.6.2.2]
  FVRRES_02323: uncharacterized protein [K05658; EC 7.6.2.2]
  FVRRES_04194: uncharacterized protein [K05658; EC 7.6.2.2]
  FVRRES_05483: uncharacterized protein [K05658; EC 7.6.2.2]
  FVRRES_05665: uncharacterized protein [K05658; EC 7.6.2.2]
  FVRRES_06268: uncharacterized protein [K05658; EC 7.6.2.2]
  FVRRES_07424: uncharacterized protein [K05658; EC 7.6.2.2]
  FVRRES_07871: uncharacterized protein [K05658; EC 7.6.2.2]
  FVRRES_09058: uncharacterized protein [K05658; EC 7.6.2.2]
  FVRRES_11510: uncharacterized protein [K05658; EC 7.6.2.2]
  FVRRES_11627: uncharacterized protein [K05658; EC 7.6.2.2]
  FVRRES_12342: uncharacterized protein [K05658; EC 7.6.2.2]
  FVRRES_12551: uncharacterized protein [K05658; EC 7.6.2.2]
  FVRRES_10287: uncharacterized protein [K05662]
  FVRRES_08554: uncharacterized protein [K05665; EC 7.6.2.3]
  FVRRES_01844: uncharacterized protein [K15628; EC 7.6.2.4]
  FVRRES_09595: uncharacterized protein [K15628; EC 7.6.2.4]
  FVRRES_01696: uncharacterized protein [K05681]
  FVRRES_08574: uncharacterized protein [K05681]
  FVRRES_04092: uncharacterized protein [K08711]
  FVRRES_04409: uncharacterized protein [K08711]
  FVRRES_04886: uncharacterized protein [K08711]
  FVRRES_04891: uncharacterized protein [K08711]
  FVRRES_05490: uncharacterized protein [K08711]
  FVRRES_05736: uncharacterized protein [K08711]
  FVRRES_05764: uncharacterized protein [K08711]
  FVRRES_06738: uncharacterized protein [K08711]
  FVRRES_06908: uncharacterized protein [K08711]
  FVRRES_07686: uncharacterized protein [K08711]
  FVRRES_07987: uncharacterized protein [K08711]
  FVRRES_10692: uncharacterized protein [K08711]
  FVRRES_12200: uncharacterized protein [K08711]
  FVRRES_13435: uncharacterized protein [K08711]
  FVRRES_13692: uncharacterized protein [K08711]

Name of this pathway: ABC transporters - Fusarium venenatum
KEGG pathway fvn02010
Class: Environmental Information Processing > Membrane transport
